Solute transport > primary active transport > ABC superfamily > ABC1 family > subfamily ABCD transporter
Lotus japonicus, MapMan bin assignment (PLAZA 5.0)

Identifier: 24.1.3.1.3
Parent bin: Solute transport > primary active transport > ABC superfamily > ABC1 family

Genes assigned to this bin (2):
- Lj3g0022291
- Lj6g0023245
